Organism: Citrullus lanatus subsp. vulgaris cv. Charleston Gray
Source: WatermelonCyc enzyme list, placed on PMN pathways by enzyme name (computationally predicted pathway/genome database)

Reactions in order:
1. L-leucine + 2-oxoglutarate <=> L-glutamate + 4-methyl-2-oxopentanoate (EC 2.6.1.6, 2.6.1.42)
   enzyme: leucine transaminase, encoded by CLCG01G017900, CLCG02G016020, CLCG08G016800
2. 4-methyl-2-oxopentanoate + coenzyme A + NAD+ => isovaleryl-CoA + CO2 + NADH (EC 1.2.1.25)
   no enzyme is linked to this step in the database
3. isovaleryl-CoA + an oxidized electron-transfer flavoprotein + H+ => 3-methylcrotonyl-CoA + a reduced electron-transfer flavoprotein (EC 1.3.8.4)
   enzyme: isovaleryl-CoA dehydrogenase, encoded by CLCG02G021020
4. 3-methylcrotonyl-CoA + hydrogen carbonate + ATP => 3-methylglutaconyl-CoA + ADP + phosphate + H+ (EC 6.4.1.4)
   enzyme: 3-methylcrotonyl-CoA carboxylase, encoded by CLCG02G006000, CLCG09G007320
5. H2O + 3-methylglutaconyl-CoA => (S)-3-hydroxy-3-methylglutaryl-CoA (EC 4.2.1.18)
   enzyme: methylglutaconyl-CoA hydratase, encoded by CLCG10G002420
6. (S)-3-hydroxy-3-methylglutaryl-CoA => acetoacetate + acetyl-CoA (EC 4.1.3.4)
   enzyme: hydroxymethylglutaryl-CoA lyase, encoded by CLCG02G022700, CLCG10G015600

Genes (9): CLCG01G017900, CLCG02G016020, CLCG08G016800, CLCG02G021020, CLCG02G006000, CLCG09G007320, CLCG10G002420, CLCG02G022700, CLCG10G015600

This is the pathway L-leucine degradation I

Identifier: LEU-DEG2-PWY
Pathway class: L-leucine Degradation
Evidence in the reference record: computational

Summary (from the reference record of this pathway):
In plants the branched-chain amino acids, leucine, isoleucine and valine, can be broken down. The end products of the catabolic pathways, acetyl-CoA, propionyl-CoA and acetoacetate, enter the TCA cycle to generate energy. The branched-chain amino acids promote their own degradations, but only during seed germination, senescence, or under sugar starvation. It suggests the degradation pathways provide alternative carbon sources for the plant during severe conditions. In addition, the branched-chain amino acids and their derived alpha-keto acids are cytotoxic. Thus the degradation pathways may be an important detoxification mechanism to prevent their build-up. Degradation of the three branched-chain amino acids shares the same enzymes for the initial steps. All the Arabidopsis enzymes for leucine degradation have been detected in mitochondria [PMID 14764908], suggesting a mitochondrial location of the pathway. A few later step enzymes for isoleucine and valine degradation were not detected in this organelle. Rather, they were found in peroxisomes. It is possible that the degradation of isoleucine and valine spans mitochondria and peroxisomes in Arabidopsis [PMID 14764908]. In some other plants including mung bean and sunflower, isolated peroxisomes can convert labeled branched-chain amino acids to propionyl- and acetyl-CoAs. It indicates peroxisomes could be the sole location of branched-chain amino acid degradation pathways in certain species [PMID 16666252, 16667190].
